Pathway: Purine metabolism - Primulina tabacum
KEGG pathway ptab00230
Organism: Primulina tabacum (Eukaryotes > Plants > Eudicots > African violet family)
Projected from a reference pathway through KEGG orthologs, so not all of it need apply to this organism.
Only part of this genome's gene assignments is listed here.
Class: Metabolism > Nucleotide metabolism

De novo purine biosynthesis, PRPP + glutamine => IMP (module M00048, complete in this genome)
1. 5-Phospho-alpha-D-ribose 1-diphosphate + L-Glutamine => 5-Phosphoribosylamine. Reaction R01072.
2. 5-Phosphoribosylamine => 5'-Phosphoribosylglycinamide. ATP + 5-Phosphoribosylamine + Glycine <=> ADP + Orthophosphate + 5'-Phosphoribosylglycinamide (R04144, EC 6.3.4.13). Catalysed by phosphoribosylamine---glycine ligase: 142505707.
3. 5'-Phosphoribosylglycinamide => 5'-Phosphoribosyl-N-formylglycinamide. 10-Formyltetrahydrofolate + 5'-Phosphoribosylglycinamide <=> Tetrahydrofolate + 5'-Phosphoribosyl-N-formylglycinamide (R04325, EC 2.1.2.2). Catalysed by phosphoribosylglycinamide formyltransferase: 142518125.
4. 5'-Phosphoribosyl-N-formylglycinamide => 2-(Formamido)-N1-(5'-phosphoribosyl)acetamidine. ATP + 5'-Phosphoribosyl-N-formylglycinamide + L-Glutamine + H2O <=> ADP + Orthophosphate + 2-(Formamido)-N1-(5'-phosphoribosyl)acetamidine + L-Glutamate (R04463, EC 6.3.5.3). Catalysed by phosphoribosylformylglycinamidine synthase: 142548795.
5. 2-(Formamido)-N1-(5'-phosphoribosyl)acetamidine => Aminoimidazole ribotide. ATP + 2-(Formamido)-N1-(5'-phosphoribosyl)acetamidine <=> ADP + Orthophosphate + Aminoimidazole ribotide (R04208, EC 6.3.3.1). Catalysed by phosphoribosylformylglycinamidine cyclo-ligase: 142555962.
6. Aminoimidazole ribotide => 5-Carboxyamino-1-(5-phospho-D-ribosyl)imidazole. Reaction R07404.
7. 5-Carboxyamino-1-(5-phospho-D-ribosyl)imidazole <=> 1-(5-Phospho-D-ribosyl)-5-amino-4-imidazolecarboxylate. Reaction R07405.
8. 1-(5-Phospho-D-ribosyl)-5-amino-4-imidazolecarboxylate <=> 1-(5'-Phosphoribosyl)-5-amino-4-(N-succinocarboxamide)-imidazole. ATP + 1-(5-Phospho-D-ribosyl)-5-amino-4-imidazolecarboxylate + L-Aspartate <=> ADP + Orthophosphate + 1-(5'-Phosphoribosyl)-5-amino-4-(N-succinocarboxamide)-imidazole (R04591, EC 6.3.2.6). Catalysed by phosphoribosylaminoimidazole-succinocarboxamide synthase: 142522358, 142535309.
9. 1-(5'-Phosphoribosyl)-5-amino-4-(N-succinocarboxamide)-imidazole <=> 1-(5'-Phosphoribosyl)-5-amino-4-imidazolecarboxamide. 1-(5'-Phosphoribosyl)-5-amino-4-(N-succinocarboxamide)-imidazole <=> Fumarate + 1-(5'-Phosphoribosyl)-5-amino-4-imidazolecarboxamide (R04559, EC 4.3.2.2). Catalysed by adenylosuccinate lyase: 142542860.
10. 1-(5'-Phosphoribosyl)-5-amino-4-imidazolecarboxamide => 1-(5'-Phosphoribosyl)-5-formamido-4-imidazolecarboxamide. 10-Formyltetrahydrofolate + 1-(5'-Phosphoribosyl)-5-amino-4-imidazolecarboxamide <=> Tetrahydrofolate + 1-(5'-Phosphoribosyl)-5-formamido-4-imidazolecarboxamide (R04560, EC 2.1.2.3). Catalysed by phosphoribosylaminoimidazolecarboxamide formyltransferase / IMP cyclohydrolase: 142553962.
11. 1-(5'-Phosphoribosyl)-5-formamido-4-imidazolecarboxamide <=> IMP. IMP + H2O <=> 1-(5'-Phosphoribosyl)-5-formamido-4-imidazolecarboxamide (R01127, EC 3.5.4.10). Catalysed by phosphoribosylaminoimidazolecarboxamide formyltransferase / IMP cyclohydrolase: 142553962.

Adenine ribonucleotide biosynthesis, IMP => ADP,ATP (module M00049, complete in this genome)
1. IMP => N6-(1,2-Dicarboxyethyl)-AMP. GTP + IMP + L-Aspartate <=> GDP + Orthophosphate + N6-(1,2-Dicarboxyethyl)-AMP (R01135, EC 6.3.4.4). Catalysed by adenylosuccinate synthase: 142529003.
2. N6-(1,2-Dicarboxyethyl)-AMP => AMP. N6-(1,2-Dicarboxyethyl)-AMP <=> Fumarate + AMP (R01083, EC 4.3.2.2). Catalysed by adenylosuccinate lyase: 142542860.
3. AMP <=> ADP. ATP + AMP <=> 2 ADP (R00127, EC 2.7.4.3). Catalysed by adenylate kinase: 142520032, 142525111, 142529619, 142529868, 142539667, 142545561, 142545769, 142551801.
4. ADP <=> ATP. ATP + NDP <=> ADP + Nucleoside triphosphate (R00331, EC 2.7.4.6). Catalysed by nucleoside-diphosphate kinase: 142542373.

Guanine ribonucleotide biosynthesis, IMP => GDP,GTP (module M00050, partly present)
1. IMP => Xanthosine 5'-phosphate. IMP + NAD+ + H2O <=> Xanthosine 5'-phosphate + NADH + H+ (R01130, EC 1.1.1.205). Catalysed by IMP dehydrogenase: 142521660, 142532427.
2. Xanthosine 5'-phosphate => GMP. ATP + Xanthosine 5'-phosphate + Ammonia <=> AMP + Diphosphate + GMP (R01230, EC 6.3.5.2). Catalysed by GMP synthase (glutamine-hydrolysing): 142518964. Alternatively: ATP + Xanthosine 5'-phosphate + L-Glutamine + H2O <=> AMP + Diphosphate + GMP + L-Glutamate (R01231, EC 6.3.5.2). Catalysed by GMP synthase (glutamine-hydrolysing): 142518964.
3. GMP <=> GDP. Reaction R00332.
4. GDP <=> GTP. ATP + GDP <=> ADP + GTP (R00330, EC 2.7.4.6). Catalysed by nucleoside-diphosphate kinase: 142542373.

Deoxyribonucleotide biosynthesis, ADP/GDP/CDP/UDP => dATP/dGTP/dCTP/dUTP (module M00053, partly present)
1. ADP => dADP. dADP + Thioredoxin disulfide + H2O <=> Thioredoxin + ADP (R02017, EC 1.17.4.1). Catalysed by ribonucleoside-diphosphate reductase subunit M1: 142522517.
2. dADP <=> dATP. ATP + dADP <=> ADP + dATP (R01137, EC 2.7.4.6). Catalysed by nucleoside-diphosphate kinase: 142542373.
3. New starting compound: GDP => dGDP. dGDP + Thioredoxin disulfide + H2O <=> GDP + Thioredoxin (R02019, EC 1.17.4.1). Catalysed by ribonucleoside-diphosphate reductase subunit M1: 142522517.
4. dGDP <=> dGTP. ATP + dGDP <=> ADP + dGTP (R01857, EC 2.7.4.6). Catalysed by nucleoside-diphosphate kinase: 142542373.
5. New starting compound: CDP => dCDP. dCDP + Thioredoxin disulfide + H2O <=> Thioredoxin + CDP (R02024, EC 1.17.4.1). Catalysed by ribonucleoside-diphosphate reductase subunit M1: 142522517.
6. dCDP => dCTP. ATP + dCDP <=> ADP + dCTP (R02326, EC 2.7.4.6). Catalysed by nucleoside-diphosphate kinase: 142542373.
7. New starting compound: UDP => dUDP. dUDP + Thioredoxin disulfide + H2O <=> Thioredoxin + UDP (R02018, EC 1.17.4.1). Catalysed by ribonucleoside-diphosphate reductase subunit M1: 142522517.
8. dUDP => dUTP. ATP + dUDP <=> ADP + dUTP (R02331, EC 2.7.4.6). Catalysed by nucleoside-diphosphate kinase: 142542373.

Purine degradation, xanthine => urea (module M00546, partly present)
1. Xanthine => Urate. Xanthine + NAD+ + H2O <=> Urate + NADH + H+ (R02103, EC 1.17.1.4). Catalysed by xanthine dehydrogenase/oxidase: 142539280. Alternatively: Xanthine + H2O + Oxygen <=> Urate + Hydrogen peroxide (R02107, EC 1.17.3.2). Catalysed by xanthine dehydrogenase/oxidase: 142539280.
2. Urate => 5-Hydroxyisourate. Urate + Oxygen + H2O <=> 5-Hydroxyisourate + Hydrogen peroxide (R02106, EC 1.7.3.3). Catalysed by urate oxidase: 142533149.
3. 5-Hydroxyisourate => 5-Hydroxy-2-oxo-4-ureido-2,5-dihydro-1H-imidazole-5-carboxylate. Reaction R06601.
4. 5-Hydroxy-2-oxo-4-ureido-2,5-dihydro-1H-imidazole-5-carboxylate => (S)-Allantoin. Reaction R06604.
5. (S)-Allantoin <=> Allantoate. (S)-Allantoin + H2O <=> Allantoate (R02425, EC 3.5.2.5). Catalysed by allantoinase: 142526380.
6. Allantoate <=> Urea. Reaction R02422.

Further reactions
- AMP => IMP. AMP + H2O <=> IMP + Ammonia (R00181, EC 3.5.4.6). Catalysed by AMP deaminase: 142522232.
- Hypoxanthine => Xanthine. Hypoxanthine + NAD+ + H2O <=> Xanthine + NADH + H+ (R01768, EC 1.17.1.4). Catalysed by xanthine dehydrogenase/oxidase: 142539280.
- Hypoxanthine => Xanthine. Hypoxanthine + Oxygen + H2O <=> Xanthine + Hydrogen peroxide (R01769, EC 1.17.3.2). Catalysed by xanthine dehydrogenase/oxidase: 142539280.
- 1-(5'-Phosphoribosyl)-5-amino-4-imidazolecarboxamide <=> 5-Amino-4-imidazolecarboxyamide. 1-(5'-Phosphoribosyl)-5-amino-4-imidazolecarboxamide + Diphosphate <=> 5-Amino-4-imidazolecarboxyamide + 5-Phospho-alpha-D-ribose 1-diphosphate (R04378, EC 2.4.2.7). Catalysed by adenine phosphoribosyltransferase: 142520801, 142530050, 142542811, 142547439, 142555420, 142555730.
- Hypoxanthine => IMP. IMP + Diphosphate <=> Hypoxanthine + 5-Phospho-alpha-D-ribose 1-diphosphate (R01132, EC 2.4.2.8). Catalysed by hypoxanthine phosphoribosyltransferase: 142551408.
- dAMP <=> dADP. ATP + dAMP <=> ADP + dADP (R01547, EC 2.7.4.3). Catalysed by adenylate kinase: 142520032, 142525111, 142529619, 142529868, 142539667, 142545561, 142545769, 142551801.
- Adenine => 8-Hydroxyadenine. Adenine + NAD+ + H2O <=> 8-Hydroxyadenine + NADH + H+ (R12987, EC 1.17.1.4). Catalysed by xanthine dehydrogenase/oxidase: 142539280.
- 8-Hydroxyadenine => 2,8-Dihydroxyadenine. 8-Hydroxyadenine + NAD+ + H2O <=> 2,8-Dihydroxyadenine + NADH + H+ (R12988, EC 1.17.1.4). Catalysed by xanthine dehydrogenase/oxidase: 142539280.
- 8-Hydroxyadenine => 2,8-Dihydroxyadenine. 8-Hydroxyadenine + H2O + Oxygen <=> 2,8-Dihydroxyadenine + Hydrogen peroxide (R12990, EC 1.17.3.2). Catalysed by xanthine dehydrogenase/oxidase: 142539280.
- Adenine => 8-Hydroxyadenine. Adenine + H2O + Oxygen <=> 8-Hydroxyadenine + Hydrogen peroxide (R12989, EC 1.17.3.2). Catalysed by xanthine dehydrogenase/oxidase: 142539280.
- AMP <=> Adenine. AMP + Diphosphate <=> Adenine + 5-Phospho-alpha-D-ribose 1-diphosphate (R00190, EC 2.4.2.7). Catalysed by adenine phosphoribosyltransferase: 142520801, 142530050, 142542811, 142547439, 142555420, 142555730.
- Xanthine => Xanthosine 5'-phosphate. Xanthosine 5'-phosphate + Diphosphate <=> Xanthine + 5-Phospho-alpha-D-ribose 1-diphosphate (R02142, EC 2.4.2.8). Catalysed by hypoxanthine phosphoribosyltransferase: 142551408.
- (S)-Ureidoglycolate <=> Ammonia + CO2 + Glyoxylate. (S)-Ureidoglycolate + H2O <=> Glyoxylate + 2 Ammonia + CO2 (R00469, EC 3.5.1.116). Catalysed by ureidoglycolate amidohydrolase: 142547704.
- Urea => HCO3- + Ammonia. Urea + 2 H2O <=> HCO3- + 2 Ammonia (R13420, EC 3.5.1.5). Catalysed by urease: 142556356.
- ADP => AMP. ADP + H2O <=> AMP + Orthophosphate (R00122, EC 3.6.1.5). Catalysed by apyrase: 142552623; apyrase: 142555104.
- ATP => ADP. ATP + H2O <=> ADP + Orthophosphate (R00086, EC 3.6.1.15, 3.6.1.5). Catalysed by apyrase: 142552623; nucleoside-triphosphatase: 142523301; apyrase: 142555104.
- Guanine => GMP. GMP + Diphosphate <=> Guanine + 5-Phospho-alpha-D-ribose 1-diphosphate (R01229, EC 2.4.2.8). Catalysed by hypoxanthine phosphoribosyltransferase: 142551408.
- Guanosine => Xanthosine. Guanosine + H2O <=> Xanthosine + Ammonia (R02145, EC 3.5.4.15). Catalysed by guanosine deaminase: 142554830.
- GDP => GMP. GDP + H2O <=> GMP + Orthophosphate (R00328, EC 3.6.1.5). Catalysed by apyrase: 142552623; apyrase: 142555104.
- dGTP => dGMP. dGTP + H2O <=> dGMP + Diphosphate (R01855, EC 3.6.1.-). Catalysed by XTP/dITP diphosphohydrolase: 142556279.
- N6-Succino-2-amino-2'-deoxyadenylate => dZMP. N6-Succino-2-amino-2'-deoxyadenylate <=> dZMP + Fumarate (R12851, EC 4.3.2.2). Catalysed by adenylosuccinate lyase: 142542860.
- dZDP => dZTP. dZDP + ATP <=> dZTP + ADP (R12853, EC 2.7.4.6). Catalysed by nucleoside-diphosphate kinase: 142542373.
- GTP => GDP. GTP + H2O <=> GDP + Orthophosphate (R00335, EC 3.6.1.5). Catalysed by apyrase: 142552623; apyrase: 142555104.
- Guanosine 3'-diphosphate 5'-triphosphate <=> Guanosine 3',5'-bis(diphosphate). Guanosine 3'-diphosphate 5'-triphosphate + H2O <=> Guanosine 3',5'-bis(diphosphate) + Orthophosphate (R03409, EC 3.6.1.11). Catalysed by exopolyphosphatase: 142518606.
- GTP => 3',5'-Cyclic GMP. GTP <=> 3',5'-Cyclic GMP + Diphosphate (R00434, EC 4.6.1.2). Catalysed by phytosulfokine receptor 1: 142549102; leucine-rich repeat receptor-like protein kinase PEPR: 142543477.
- ITP => IDP. ITP + H2O <=> IDP + Orthophosphate (R00719, EC 3.6.1.5). Catalysed by apyrase: 142552623; apyrase: 142555104.
- IDP <=> ITP. ATP + IDP <=> ADP + ITP (R00722, EC 2.7.4.6). Catalysed by nucleoside-diphosphate kinase: 142542373.
- ITP => IMP. ITP + H2O <=> IMP + Diphosphate (R00720, EC 3.6.1.66). Catalysed by XTP/dITP diphosphohydrolase: 142556279.
- IDP => IMP. IDP + H2O <=> IMP + Orthophosphate (R00961, EC 3.6.1.5). Catalysed by apyrase: 142552623; apyrase: 142555104.
- ADP-ribose => D-Ribose 5-phosphate. ADP-ribose + H2O <=> AMP + D-Ribose 5-phosphate (R01054, EC 3.6.1.13, 3.6.1.53). Catalysed by manganese-dependent ADP-ribose/CDP-alcohol diphosphatase: 142556181; ADP-ribose/FAD diphosphatase: 142551222.
- ADP-ribose => alpha-D-Ribose 1-phosphate. ADP-ribose + H2O <=> alpha-D-Ribose 1-phosphate + AMP (R01885, EC 3.6.1.21). Catalysed by ADP-sugar diphosphatase: 142542850.
- alpha-D-Ribose 1-phosphate <=> D-Ribose 5-phosphate (R01057, EC 5.4.2.2). Catalysed by phosphoglucomutase: 142522253.
- XTP => Xanthosine 5'-phosphate. XTP + H2O <=> Xanthosine 5'-phosphate + Diphosphate (R02720, EC 3.6.1.66). Catalysed by XTP/dITP diphosphohydrolase: 142556279.
- dIDP <=> dITP. ATP + dIDP <=> ADP + dITP (R03530, EC 2.7.4.6). Catalysed by nucleoside-diphosphate kinase: 142542373.
- dITP => 2'-Deoxyinosine 5'-phosphate. dITP + H2O <=> 2'-Deoxyinosine 5'-phosphate + Diphosphate (R03531, EC 3.6.1.66). Catalysed by XTP/dITP diphosphohydrolase: 142556279.
- Sulfate => Adenylyl sulfate. ATP + Sulfate <=> Diphosphate + Adenylyl sulfate (R00529, EC 2.7.7.4). Catalysed by 3'-phosphoadenosine 5'-phosphosulfate synthase: 142526599.
- Adenylyl sulfate => 3'-Phosphoadenylyl sulfate. ATP + Adenylyl sulfate <=> ADP + 3'-Phosphoadenylyl sulfate (R00509, EC 2.7.1.25). Catalysed by adenylylsulfate kinase: 142549664; 3'-phosphoadenosine 5'-phosphosulfate synthase: 142526599.

Modules complete in this genome
- De novo purine biosynthesis, PRPP + glutamine => IMP (M00048)
- Adenine ribonucleotide biosynthesis, IMP => ADP,ATP (M00049)
